NAD metabolism in Corynebacterium phoceense DSM 100570
Subsystem of AGORA2 Corynebacterium phoceense DSM 100570, a genome-scale metabolic model of Corynebacterium phoceense DSM 100570, version 2.01. It holds 15 reactions and 14 genes.

1. NAD diphosphatase, EC 3.6.1.22, 3.6.1.9
   Water + Nicotinamide adenine dinucleotide -> AMP + 2 proton + NMN  (cytosol)
   Genes: BN9444_RS04565

2. nicotinamide-nucleotide adenylyltransferase, EC 2.7.7.1, 2.7.7.18
   ATP + proton + NMN -> Nicotinamide adenine dinucleotide + Diphosphate  (cytosol)
   Genes: nadD [BN9444_RS12055]

3. Nicotinamide-D-Ribonucleotide Amidohydrolase, EC 3.5.1.42
   Water + NMN <-> Ammonium + Nicotinate D-ribonucleotide  (cytosol)
   Genes: BN9444_RS10085

4. Nicotinate-Nucleotide Adenylyltransferase, EC 2.7.7.1, 2.7.7.18
   ATP + proton + Nicotinate D-ribonucleotide -> Deamino-NAD+ + Diphosphate  (cytosol)
   Genes: nadD [BN9444_RS12055]

5. NAD synthase (nh3), EC 6.3.1.5, 6.3.5.1
   ATP + Deamino-NAD+ + Ammonium -> AMP + proton + Nicotinamide adenine dinucleotide + Diphosphate  (cytosol)
   Genes: nadE [BN9444_RS13140]

6. Nicotinate-nucleotide dimethylbenzimidazole phosphoribosyltransferase, EC 2.4.2.21
   5,6-Dimethylbenzimidazole + Nicotinate D-ribonucleotide -> N1-(5-Phospho-alpha-D-ribosyl)-5,6-dimethylbenzimidazole + proton + Nicotinate  (cytosol)
   Genes: BN9444_RS11195

7. nicotinic acid mononucleotide pyrophosphorylase, EC 6.3.4.21
   ATP + Water + Nicotinate + 5-Phospho-alpha-D-ribose 1-diphosphate -> ADP + Nicotinate D-ribonucleotide + hydrogenphosphate + Diphosphate  (cytosol)
   Genes: BN9444_RS13080

8. Nicotinate D-Ribonucleotide Phosphohydrolase, EC 3.1.3.-, 3.1.3.5
   Water + Nicotinate D-ribonucleotide -> Nicotinate D-ribonucleoside + hydrogenphosphate  (cytosol)
   Genes: (BN9444_RS09365 or BN9444_RS01750) or (BN9444_RS02390 or BN9444_RS06535)

9. nucleotide phosphatase, EC 2.4.2.1
   proton + Nicotinate + alpha-D-Ribose 1-phosphate <-> Nicotinate D-ribonucleoside + hydrogenphosphate  (cytosol)
   Genes: deoD [BN9444_RS02110]

10. NAPRTase, EC 2.4.2.11
   proton + Nicotinate + 5-Phospho-alpha-D-ribose 1-diphosphate -> Nicotinate D-ribonucleotide + Diphosphate  (cytosol)
   Genes: BN9444_RS13080

11. NAD Kinase, EC 2.7.1.23
   ATP + Nicotinamide adenine dinucleotide -> ADP + proton + Nicotinamide adenine dinucleotide phosphate  (cytosol)
   Genes: BN9444_RS08245

12. NAD kinase (dTTP), EC 2.7.1.23
   dTTP + Nicotinamide adenine dinucleotide -> dTDP + proton + Nicotinamide adenine dinucleotide phosphate  (cytosol)
   Genes: BN9444_RS08245

13. NADH peroxidase
   Hydrogen peroxide + proton + Nicotinamide adenine dinucleotide - reduced -> 2 Water + Nicotinamide adenine dinucleotide  (cytosol)
   Genes: BN9444_RS09875

14. Purine-Nucleoside Phosphorylase, EC 2.4.2.-, 2.4.2.1
   hydrogenphosphate + N-Ribosylnicotinamide <-> proton + Nicotinamide + alpha-D-Ribose 1-phosphate  (cytosol)
   Genes: deoD [BN9444_RS02110]

15. nicotinamidase, EC 3.5.1.19
   Water + Nicotinamide -> Nicotinate + Ammonium  (cytosol)
   Genes: BN9444_RS12905